One subsystem of EMBL GEMs Halioglobus japonicus NBRC 107739, a genome-scale metabolic model of Halioglobus japonicus NBRC 107739: 64 reactions and 2 genes.
The model file names no subsystems; reactions are grouped by the subsystem or pathway that their identifiers have in BiGG, VMH, KEGG or MetaCyc, so a group may be only a fragment of its pathway.

1. Meso-2,6-Diaminoheptanedioate transport via diffusion (extracellular to periplasm)
   Meso-2,6-Diaminoheptanedioate [extracellular space] <-> Meso-2,6-Diaminoheptanedioate [periplasm]

2. Acetate transport via diffusion (extracellular to periplasm)
   Acetate [extracellular space] <-> Acetate [periplasm]
   Genes: WP_084200827.1

3. Adenine transport via diffusion (extracellular to periplasm)
   Adenine [extracellular space] <-> Adenine [periplasm]

4. D-alanyl-D-alanine (DalaDala) transport via diffusion (extracellular to periplasm)
   D-Alanyl-D-alanine [extracellular space] <-> D-Alanyl-D-alanine [periplasm]

5. GlcNAc-anhMurNAc transport via diffusion (extracellular to periplasm)
   N-Acetyl-D-glucosamine(anhydrous)N-Acetylmuramic acid [extracellular space] <-> N-Acetyl-D-glucosamine(anhydrous)N-Acetylmuramic acid [periplasm]

6. Arsenite transport via diffusion (extracellular to periplasm)
   Arsenite [extracellular space] <-> Arsenite [periplasm]

7. Butyrate transport via diffusion (extracellular to periplasm)
   Butyrate (n-C4:0) [extracellular space] <-> Butyrate (n-C4:0) [periplasm]
   Genes: WP_084200827.1

8. Calcium (Ca+2) transport via diffusion (extracellular to periplasm), EC 3.6.3.8
   Calcium [extracellular space] <-> Calcium [periplasm]
   Genes: WP_084200827.1

9. L-Cysteinylglycine transport via diffusion (extracellular to periplasm)
   Cys-Gly [extracellular space] <-> Cys-Gly [periplasm]

10. Choline transport via diffusion (extracellular to periplasm)
   Choline [extracellular space] <-> Choline [periplasm]

11. Chloride (Cl-1) transport via diffusion (extracellular to periplasm)
   Chloride [extracellular space] <-> Chloride [periplasm]
   Genes: WP_084200827.1

12. CO2 transport via diffusion (extracellular to periplasm)
   CO2 [extracellular space] <-> CO2 [periplasm]
   Genes: WP_084200827.1

13. Cobalt (Co+2) transport via diffusion (extracellular to periplasm)
   Co2+ [extracellular space] <-> Co2+ [periplasm]
   Genes: WP_084200827.1

14. Copper (Cu+2) transport via diffusion (extracellular to periplasm)
   Cu2+ [extracellular space] <-> Cu2+ [periplasm]
   Genes: WP_084200827.1

15. L-cysteine transport via diffusion (extracellular to periplasm)
   L-Cysteine [extracellular space] <-> L-Cysteine [periplasm]

16. Decanoate transport via diffusion (extracellular to periplasm)
   Decanoate (n-C10:0) [extracellular space] <-> Decanoate (n-C10:0) [periplasm]

17. Ethanol transport via diffusion (extracellular to periplasm)
   Ethanol [extracellular space] <-> Ethanol [periplasm]
   Genes: WP_084200827.1

18. Iron (II) transport via diffusion (extracellular to periplasm)
   Fe2+ [extracellular space] <-> Fe2+ [periplasm]
   Genes: WP_084200827.1

19. Iron (III) transport via diffusion (extracellular to periplasm)
   Fe3+ [extracellular space] <-> Fe3+ [periplasm]
   Genes: WP_084200827.1

20. Formate transport via diffusion (extracellular to periplasm)
   Formate [extracellular space] <-> Formate [periplasm]
   Genes: WP_084200827.1

21. Glycero-3-phosphocholine transport via diffusion (extracellular to periplasm)
   Sn-Glycero-3-phosphocholine [extracellular space] <-> Sn-Glycero-3-phosphocholine [periplasm]

22. Glycero-3-phosphoethanolamine transport via diffusion (extracellular to periplasm)
   Sn-Glycero-3-phosphoethanolamine [extracellular space] <-> Sn-Glycero-3-phosphoethanolamine [periplasm]

23. Glycero-3-phospho-1-inositol transport via diffusion (extracellular to periplasm)
   Sn-Glycero-3-phospho-1-inositol [extracellular space] <-> Sn-Glycero-3-phospho-1-inositol [periplasm]

24. Glycerophosphserine transport via diffusion (extracellular to periplasm)
   Glycerophosphoserine [extracellular space] <-> Glycerophosphoserine [periplasm]

25. D-galacturonate transport via diffusion (extracellular to periplasm)
   D-Galacturonate [extracellular space] <-> D-Galacturonate [periplasm]
   Genes: WP_084200827.1

26. Glucose transport via diffusion (extracellular to periplasm)
   D-Glucose [extracellular space] <-> D-Glucose [periplasm]

27. D-glucuronat transport via diffusion (extracellular to periplasm)
   D-Glucuronate [extracellular space] <-> D-Glucuronate [periplasm]
   Genes: WP_084200827.1

28. L-glutamine transport via diffusion (extracellular to periplasm)
   L-Glutamine [extracellular space] <-> L-Glutamine [periplasm]

29. Glycerol transport via diffusion (extracellular to periplasm)
   Glycerol [extracellular space] <-> Glycerol [periplasm]
   Genes: WP_084200827.1

30. Glutathione transport via diffusion (extracellular to periplasm)
   Reduced glutathione [extracellular space] <-> Reduced glutathione [periplasm]

31. H2O transport via diffusion (extracellular to periplasm)
   H2O [extracellular space] <-> H2O [periplasm]
   Genes: WP_084197873.1 or WP_084200827.1 (can also be spontaneous)

32. H2s transport via diffusion (extracellular to periplasm)
   Hydrogen sulfide [extracellular space] <-> Hydrogen sulfide [periplasm]

33. Hydrogen transport via diffusion (extracellular to periplasm)
   H2 [extracellular space] <-> H2 [periplasm]
   Genes: WP_084200827.1

34. Proton transport via diffusion (extracellular to periplasm)
   H+ [extracellular space] <-> H+ [periplasm]
   Genes: WP_084200827.1

35. Hypoxanthine transport via diffusion (extracellular to periplasm)
   Hypoxanthine [extracellular space] <-> Hypoxanthine [periplasm]
   Genes: WP_084200827.1

36. L-isoleucine transport via diffusion (extracellular to periplasm)
   L-Isoleucine [extracellular space] <-> L-Isoleucine [periplasm]
   Genes: WP_084200827.1

37. Inositol transport via diffusion (extracellular to periplasm)
   Myo-Inositol [extracellular space] <-> Myo-Inositol [periplasm]

38. Potassium transport via diffusion (extracellular to periplasm)
   Potassium [extracellular space] <-> Potassium [periplasm]
   Genes: WP_084200827.1

39. L-alanyl-L-glutamate transport via diffusion (extracellular to periplasm)
   L-alanine-L-glutamate [extracellular space] <-> L-alanine-L-glutamate [periplasm]

40. L-leucine transport via diffusion (extracellular to periplasm)
   L-Leucine [extracellular space] <-> L-Leucine [periplasm]
   Genes: WP_084200827.1

41. L-lysine transport via diffusion (extracellular to periplasm)
   L-Lysine [extracellular space] <-> L-Lysine [periplasm]
   Genes: WP_084200827.1

42. Malate transport via diffusion (extracellular to periplasm)
   L-Malate [extracellular space] <-> L-Malate [periplasm]

43. Methanol transport via diffusion (extracellular to periplasm)
   Methanol [extracellular space] <-> Methanol [periplasm]
   Genes: WP_084200827.1

44. Magnesium (Mg+2) transport via diffusion (extracellular to periplasm)
   Magnesium [extracellular space] <-> Magnesium [periplasm]
   Genes: WP_084200827.1

45. Molybdate transport via diffusion (extracellular to periplasm)
   Molybdate [extracellular space] <-> Molybdate [periplasm]
   Genes: WP_084200827.1

46. Sodium transport via diffusion (extracellular to periplasm)
   Sodium [extracellular space] <-> Sodium [periplasm]
   Genes: WP_084200827.1

47. Ammonia transport via diffusion (extracellular to periplasm)
   Ammonium [extracellular space] <-> Ammonium [periplasm]
   Genes: WP_084200827.1 (can also be spontaneous)

48. Nickel transport via diffusion (extracellular to periplasm)
   Nickel [extracellular space] <-> Nickel [periplasm]
   Genes: WP_084200827.1

49. Nitrite transport via diffusion (extracellular to periplasm)
   Nitrite [extracellular space] <-> Nitrite [periplasm]
   Genes: WP_084200827.1

50. Nitrate transport via diffusion (extracellular to periplasm)
   Nitrate [extracellular space] <-> Nitrate [periplasm]
   Genes: WP_084200827.1

51. Octanoate transport via diffusion (extracellular to periplasm)
   Octanoate (n-C8:0) [extracellular space] <-> Octanoate (n-C8:0) [periplasm]

52. Orotate transport via diffusion (extracellular to periplasm)
   Orotate [extracellular space] <-> Orotate [periplasm]

53. Phosphate transport via diffusion (extracellular to periplasm)
   Phosphate [extracellular space] <-> Phosphate [periplasm]
   Genes: WP_084200827.1

54. Propionate transport via diffusion
   Propionate (n-C3:0) [extracellular space] <-> Propionate (n-C3:0) [periplasm]
   Genes: WP_084200827.1

55. Phosphonate transport via diffusion (extracellular to periplasm)
   Phosphonate [extracellular space] <-> Phosphonate [periplasm]

56. L-Prolinylglycine transport via diffusion (extracellular to periplasm)
   L-Prolinylglycine [extracellular space] <-> L-Prolinylglycine [periplasm]

57. Pyruvate transport via diffusion (extracellular to periplasm)
   Pyruvate [extracellular space] <-> Pyruvate [periplasm]
   Genes: WP_084200827.1

58. Sulfite transport via diffusion (extracellular to periplasm)
   Sulfite [extracellular space] <-> Sulfite [periplasm]
   Genes: WP_084200827.1

59. Sulfate transport via diffusion (extracellular to periplasm)
   Sulfate [extracellular space] <-> Sulfate [periplasm]
   Genes: WP_084200827.1

60. D-tartrate transport via diffusion (extracellular to periplasm)
   D-tartrate [extracellular space] <-> D-tartrate [periplasm]

61. Taurine transport via diffusion (extracellular to periplasm)
   Taurine [extracellular space] <-> Taurine [periplasm]
   Genes: WP_084200827.1

62. Thiosulfate transport via diffusion (extracellular to periplasm)
   Thiosulfate [extracellular space] <-> Thiosulfate [periplasm]
   Genes: WP_084200827.1

63. L-valine transport via diffusion (extracellular to periplasm)
   L-Valine [extracellular space] <-> L-Valine [periplasm]
   Genes: WP_084200827.1

64. Zinc (Zn+2) transport via diffusion (extracellular to periplasm)
   Zinc [extracellular space] <-> Zinc [periplasm]
   Genes: WP_084200827.1

Subsystem: Transport, Outer Membrane Porin